GMP biosynthesis in Halarchaeum grantii

Class: Purine metabolism. Proteins placed by automatic annotation (unreviewed entries).

Sub-pathway: GMP from XMP (L-Gln route)
Step 1 of 1: GMP synthase (glutamine-hydrolyzing) (EC 6.3.5.2). Genes: guaAA (GCM10009037_15500, A0A830F1Y9), guaAB (GCM10009037_08030, A0A830F789)
  XMP + L-glutamine + ATP + H2O = GMP + L-glutamate + AMP + diphosphate + 2 H(+) [RHEA:11680]
